Organism: Carpinus fangiana
Source: MapMan bin assignment (PLAZA 5.0)

Genes assigned to this bin (1):
- Cfa003819

MapMan bin: Photosynthesis > photophosphorylation > linear electron flow > ferredoxin-NADP reductase (FNR) activity > FNR membrane-tethering > FNR-recruitment protein (TROL)
Identifier: 1.1.5.2.2.1
Parent bin: Photosynthesis > photophosphorylation > linear electron flow > ferredoxin-NADP reductase (FNR) activity > FNR membrane-tethering
